Pathway: Glycolysis / Gluconeogenesis - Staphylococcus sp. AntiMn-1
KEGG pathway stap00010
Organism: Staphylococcus sp. AntiMn-1 (Prokaryotes > Bacteria > Bacilli > Staphylococcus)
Genes are placed on KEGG's reference pathway by orthology. The organism may not use every step.
Class: Metabolism > Carbohydrate metabolism

Glycolysis is the process of converting glucose into pyruvate and generating small amounts of ATP (energy) and NADH (reducing power). It is a central pathway that produces important precursor metabolites: six-carbon compounds of glucose-6P and fructose-6P and three-carbon compounds of glycerone-P, glyceraldehyde-3P, glycerate-3P, phosphoenolpyruvate, and pyruvate. Acetyl-CoA, another important precursor metabolite, is produced by oxidative decarboxylation of pyruvate. When the enzyme genes of this pathway are examined in completely sequenced genomes, the reaction steps of three-carbon compounds from glycerone-P to pyruvate form a conserved core module, which is found in almost all organisms and which sometimes contains operon structures in bacterial genomes. Gluconeogenesis is a synthesis pathway of glucose from noncarbohydrate precursors. It is essentially a reversal of glycolysis with minor variations of alternative paths.

Glycolysis (Embden-Meyerhof pathway), glucose => pyruvate (module M00001, complete in this genome):
Step 1: alpha-D-Glucose => alpha-D-Glucose 6-phosphate. ATP + alpha-D-Glucose <=> ADP + alpha-D-Glucose 6-phosphate (R01786, EC 2.7.1.2). Catalysed by glucokinase: AOB58_393.
Step 2: alpha-D-Glucose 6-phosphate <=> D-Fructose 6-phosphate (R13199, EC 5.3.1.9). Catalysed by glucose-6-phosphate isomerase: AOB58_1026.
Step 3: D-Fructose 6-phosphate => D-Fructose 1,6-bisphosphate. ATP + D-Fructose 6-phosphate <=> ADP + D-Fructose 1,6-bisphosphate (R00756, EC 2.7.1.11). Catalysed by 6-phosphofructokinase 1: AOB58_250.
Step 4: D-Fructose 1,6-bisphosphate <=> Glycerone phosphate + D-Glyceraldehyde 3-phosphate (R01068, EC 4.1.2.13). Catalysed by fructose-bisphosphate aldolase, class I: AOB58_2035; fructose-bisphosphate aldolase, class II: AOB58_2622.
Step 5: Glycerone phosphate <=> D-Glyceraldehyde 3-phosphate. D-Glyceraldehyde 3-phosphate <=> Glycerone phosphate (R01015, EC 5.3.1.1). Catalysed by triosephosphate isomerase (TIM): AOB58_1150.
Step 6: D-Glyceraldehyde 3-phosphate <=> 3-Phospho-D-glyceroyl phosphate. D-Glyceraldehyde 3-phosphate + Orthophosphate + NAD+ <=> 3-Phospho-D-glyceroyl phosphate + NADH + H+ (R01061, EC 1.2.1.12, 1.2.1.59). Catalysed by glyceraldehyde 3-phosphate dehydrogenase (phosphorylating): AOB58_1152; glyceraldehyde-3-phosphate dehydrogenase (NAD(P)+) (phosphorylating): AOB58_260. Alternatively: D-Glyceraldehyde 3-phosphate + Orthophosphate + NADP+ <=> 3-Phospho-D-glyceroyl phosphate + NADPH + H+ (R01063, EC 1.2.1.59). Catalysed by glyceraldehyde-3-phosphate dehydrogenase (NAD(P)+) (phosphorylating): AOB58_260.
Step 7: 3-Phospho-D-glyceroyl phosphate <=> 3-Phospho-D-glycerate. ATP + 3-Phospho-D-glycerate <=> ADP + 3-Phospho-D-glyceroyl phosphate (R01512, EC 2.7.2.3). Catalysed by phosphoglycerate kinase: AOB58_1151.
Step 8: 3-Phospho-D-glycerate <=> 2-Phospho-D-glycerate. 2-Phospho-D-glycerate <=> 3-Phospho-D-glycerate (R01518, EC 5.4.2.11, 5.4.2.12). Catalysed by 2,3-bisphosphoglycerate-dependent phosphoglycerate mutase: AOB58_1652, AOB58_2318; 2,3-bisphosphoglycerate-independent phosphoglycerate mutase: AOB58_1149.
Step 9: 2-Phospho-D-glycerate <=> Phosphoenolpyruvate. 2-Phospho-D-glycerate <=> Phosphoenolpyruvate + H2O (R00658, EC 4.2.1.11). Catalysed by enolase 1/2/3: AOB58_1148.
Step 10: Phosphoenolpyruvate => Pyruvate. ATP + Pyruvate <=> ADP + Phosphoenolpyruvate (R00200, EC 2.7.1.40). Catalysed by pyruvate kinase: AOB58_251.

Gluconeogenesis, oxaloacetate => fructose-6P (module M00003, complete in this genome):
Step 1: Oxaloacetate => Phosphoenolpyruvate. ATP + Oxaloacetate <=> ADP + Phosphoenolpyruvate + CO2 (R00341, EC 4.1.1.49). Catalysed by phosphoenolpyruvate carboxykinase (ATP): AOB58_161.
Step 2: Phosphoenolpyruvate <=> 2-Phospho-D-glycerate. Reaction R00658 (AOB58_1148), as in step 9 of module M00001.
Step 3: 2-Phospho-D-glycerate <=> 3-Phospho-D-glycerate. Reaction R01518 (AOB58_1652, AOB58_2318, AOB58_1149), as in step 8 of module M00001.
Step 4: 3-Phospho-D-glycerate <=> 3-Phospho-D-glyceroyl phosphate. Reaction R01512 (AOB58_1151), as in step 7 of module M00001.
Step 5: 3-Phospho-D-glyceroyl phosphate <=> D-Glyceraldehyde 3-phosphate. Reaction R01061 (AOB58_1152, AOB58_260), as in step 6 of module M00001. Alternatively: Reaction R01063 (AOB58_260), as in step 6 of module M00001.
Step 6: D-Glyceraldehyde 3-phosphate <=> Glycerone phosphate. Reaction R01015 (AOB58_1150), as in step 5 of module M00001.
Step 7: Glycerone phosphate + D-Glyceraldehyde 3-phosphate <=> D-Fructose 1,6-bisphosphate. Reaction R01068 (AOB58_2035, AOB58_2622), as in step 4 of module M00001.
Step 8: D-Fructose 1,6-bisphosphate => D-Fructose 6-phosphate. D-Fructose 1,6-bisphosphate + H2O <=> D-Fructose 6-phosphate + Orthophosphate (R00762, EC 3.1.3.11). Catalysed by fructose-1,6-bisphosphatase III: AOB58_2242.

Pyruvate oxidation, pyruvate => acetyl-CoA (module M00307, complete in this genome):
Step 1: Pyruvate + Thiamin diphosphate => 2-(alpha-Hydroxyethyl)thiamine diphosphate. Pyruvate + Thiamin diphosphate <=> 2-(alpha-Hydroxyethyl)thiamine diphosphate + CO2 (R00014, EC 1.2.4.1). Catalysed by pyruvate dehydrogenase E1 component subunit alpha: AOB58_906; pyruvate dehydrogenase E1 component subunit beta: AOB58_905.
Step 2: 2-(alpha-Hydroxyethyl)thiamine diphosphate + Enzyme N6-(lipoyl)lysine <=> [Dihydrolipoyllysine-residue acetyltransferase] S-acetyldihydrolipoyllysine + Thiamin diphosphate (R03270, EC 1.2.4.1). Catalysed by pyruvate dehydrogenase E1 component subunit alpha: AOB58_906; pyruvate dehydrogenase E1 component subunit beta: AOB58_905.
Step 3: [Dihydrolipoyllysine-residue acetyltransferase] S-acetyldihydrolipoyllysine <=> Acetyl-CoA + Enzyme N6-(dihydrolipoyl)lysine. Acetyl-CoA + Enzyme N6-(dihydrolipoyl)lysine <=> CoA + [Dihydrolipoyllysine-residue acetyltransferase] S-acetyldihydrolipoyllysine (R02569, EC 2.3.1.12). Catalysed by pyruvate dehydrogenase E2 component (dihydrolipoyllysine-residue acetyltransferase): AOB58_904.
  Alternative to steps 1-3: Pyruvate => Acetyl-CoA. Pyruvate + CoA + NAD+ <=> Acetyl-CoA + CO2 + NADH + H+ (R00209, EC 1.2.1.104). Catalysed by pyruvate dehydrogenase E1 component subunit alpha: AOB58_906; pyruvate dehydrogenase E1 component subunit beta: AOB58_905; dihydrolipoyl dehydrogenase: AOB58_424, AOB58_903; pyruvate dehydrogenase E2 component (dihydrolipoyllysine-residue acetyltransferase): AOB58_904. Alternatively: 2 Reduced ferredoxin + Acetyl-CoA + CO2 + 2 H+ <=> 2 Oxidized ferredoxin + Pyruvate + CoA (R01196, EC 1.2.7.11). Catalysed by 2-oxoglutarate/2-oxoacid ferredoxin oxidoreductase subunit alpha: AOB58_652; 2-oxoglutarate/2-oxoacid ferredoxin oxidoreductase subunit beta: AOB58_651.
Step 4: Enzyme N6-(dihydrolipoyl)lysine <=> Enzyme N6-(lipoyl)lysine. Enzyme N6-(dihydrolipoyl)lysine + NAD+ <=> Enzyme N6-(lipoyl)lysine + NADH + H+ (R07618, EC 1.8.1.4). Catalysed by dihydrolipoyl dehydrogenase: AOB58_424, AOB58_903.

Further reactions:
  alpha-D-Glucose <=> beta-D-Glucose (R01602, EC 5.1.3.3). Catalysed by aldose 1-epimerase: AOB58_2406.
  beta-D-Glucose => beta-D-Glucose 6-phosphate. ATP + beta-D-Glucose <=> ADP + beta-D-Glucose 6-phosphate (R01600, EC 2.7.1.2). Catalysed by glucokinase: AOB58_393.
  alpha-D-Glucose 6-phosphate <=> beta-D-Glucose 6-phosphate (R02739, EC 5.3.1.9). Catalysed by glucose-6-phosphate isomerase: AOB58_1026.
  alpha-D-Glucose 6-phosphate <=> beta-D-Fructose 6-phosphate (R02740, EC 5.3.1.9). Catalysed by glucose-6-phosphate isomerase: AOB58_1026.
  Pyruvate <=> Phosphoenolpyruvate. ATP + Pyruvate + Orthophosphate <=> AMP + Phosphoenolpyruvate + Diphosphate (R00206, EC 2.7.9.1). Catalysed by pyruvate, orthophosphate dikinase: AOB58_2018.
  Acetate => Acetyl-CoA. ATP + Acetate + CoA <=> AMP + Diphosphate + Acetyl-CoA (R00235, EC 6.2.1.1). Catalysed by acetyl-CoA synthetase: AOB58_212, AOB58_1689, AOB58_2063.
  Acetaldehyde <=> Acetate. Acetaldehyde + NAD+ + H2O <=> Acetate + NADH + H+ (R00710, EC 1.2.1.3). Catalysed by aldehyde dehydrogenase (NAD+): AOB58_2625.
  Acetaldehyde <=> Acetate. Acetaldehyde + NADP+ + H2O <=> Acetate + NADPH + H+ (R00711, EC 1.2.1.-). Catalysed by aldehyde dehydrogenase: AOB58_1985.
  (S)-Lactate <=> Pyruvate. (S)-Lactate + NAD+ <=> Pyruvate + NADH + H+ (R00703, EC 1.1.1.27). Catalysed by L-lactate dehydrogenase: AOB58_183, AOB58_2102.
  Ethanol <=> Acetaldehyde. Ethanol + NADP+ <=> Acetaldehyde + NADPH + H+ (R00746, EC 1.1.1.2). Catalysed by alcohol dehydrogenase (NADP+): AOB58_1830.
  Ethanol <=> Acetaldehyde. Ethanol + NAD+ <=> Acetaldehyde + NADH + H+ (R00754, EC 1.1.1.1). Catalysed by S-(hydroxymethyl)glutathione dehydrogenase / alcohol dehydrogenase: AOB58_1412.
  D-Glucose 1-phosphate <=> alpha-D-Glucose 6-phosphate (R00959, EC 5.4.2.2). Catalysed by phosphoglucomutase: AOB58_947.
  D-Glucose => alpha-D-Glucose 6-phosphate. Protein N(pi)-phospho-L-histidine + D-Glucose <=> Protein histidine + alpha-D-Glucose 6-phosphate (R02738, EC 2.7.1.199). Catalysed by sugar PTS system EIIA component: AOB58_502; maltose/glucose PTS system EIICB component: AOB58_2070; glucose PTS system EIICBA or EIICB component: AOB58_2199.
  Salicin => Salicin 6-phosphate. Protein N(pi)-phospho-L-histidine + Salicin <=> Protein histidine + Salicin 6-phosphate (R04394, EC 2.7.1.-). Catalysed by sugar PTS system EIIA component: AOB58_502.
  Arbutin => Arbutin 6-phosphate. Protein N(pi)-phospho-L-histidine + Arbutin <=> Protein histidine + Arbutin 6-phosphate (R05132, EC 2.7.1.-). Catalysed by sugar PTS system EIIA component: AOB58_502.

Compounds on the reference map, across all species:
Pyruvate; Acetyl-CoA; D-Glucose; Acetate; Oxaloacetate; Thiamin diphosphate; Phosphoenolpyruvate; Acetaldehyde; D-Fructose 6-phosphate; D-Glucose 1-phosphate; Glycerone phosphate; D-Glyceraldehyde 3-phosphate; (S)-Lactate; 3-Phospho-D-glycerate; beta-D-Glucose; 3-Phospho-D-glyceroyl phosphate; alpha-D-Glucose; D-Fructose 1,6-bisphosphate; Ethanol; 2-Phospho-D-glycerate; alpha-D-Glucose 6-phosphate; 2,3-Bisphospho-D-glycerate; beta-D-Glucose 6-phosphate; Salicin; 2-(alpha-Hydroxyethyl)thiamine diphosphate; Arbutin; Arbutin 6-phosphate; Salicin 6-phosphate; Enzyme N6-(lipoyl)lysine; Enzyme N6-(dihydrolipoyl)lysine; [Dihydrolipoyllysine-residue acetyltransferase] S-acetyldihydrolipoyllysine

Modules complete in this genome:
  Glycolysis, core module involving three-carbon compounds (M00002)
  Gluconeogenesis, oxaloacetate => fructose-6P (M00003)
  Glycolysis (Embden-Meyerhof pathway), glucose => pyruvate (M00001)
  Pyruvate oxidation, pyruvate => acetyl-CoA (M00307)

Related pathways:
  Citrate cycle (TCA cycle); Pentose phosphate pathway; Starch and sucrose metabolism; Pyruvate metabolism; Propanoate metabolism; Carbon fixation by Calvin cycle
